Organism: Zymoseptoria tritici ST99CH_3D7. Proteins placed by automatic annotation (unreviewed entries).

Sub-pathway: L-valine from pyruvate
Step 1 of 4: acetolactate synthase (EC 2.2.1.6). Genes: ZT3D7_G3522 (A0A1X7RLT0)
  2 pyruvate + H(+) = (2S)-2-acetolactate + CO2 [RHEA:25249]
Step 2 of 4: ketol-acid reductoisomerase (NADP(+)) (EC 1.1.1.86); ketol-acid reductoisomerase [NAD(P)(+)] (EC 1.1.1.383). Genes: ZT3D7_G419 (A0A1X7RD07)
  (2R)-2,3-dihydroxy-3-methylbutanoate + NADP(+) = (2S)-2-acetolactate + NADPH + H(+) [RHEA:22068]
  (2R,3R)-2,3-dihydroxy-3-methylpentanoate + NADP(+) = (S)-2-ethyl-2-hydroxy-3-oxobutanoate + NADPH + H(+) [RHEA:13493]
Step 3 of 4: dihydroxy-acid dehydratase (EC 4.2.1.9). Genes: ZT3D7_G137 (A0A1X7RC62), ZT3D7_G3630 (A0A1X7RMP5)
  (2R)-2,3-dihydroxy-3-methylbutanoate = 3-methyl-2-oxobutanoate + H2O [RHEA:24809]
  (2R,3R)-2,3-dihydroxy-3-methylpentanoate = (S)-3-methyl-2-oxopentanoate + H2O [RHEA:27694]

Not placed at a step:
Other members. Genes: ZT3D7_G10849 (A0A1X7S7M3)

Pathway: L-valine biosynthesis (amino-acid biosynthesis) in Zymoseptoria tritici ST99CH_3D7.
